phaeogem Undaria pinnatifida: phosphatidate biosynthesis (yeast)
Organism: Undaria pinnatifida
5 reactions and 32 genes.

- glycerone phosphate + NADH + H+ => NAD+ + sn-glycerol 3-phosphate in the cytosol. sn-Glycerol-3-phosphate:NAD+ 2-oxidoreductase, encoded by (UNPIN0059CG0390) or (UNPIN0361CG0100) or (UNPIN0843CG0020) or (UNPIN1681CG0020).
- oleoyl-CoA + sn-glycerol 3-phosphate => CoA + 1-oleoyl-sn-glycerol 3-phosphate in the cytosol. RXNQT-4385, encoded by (UNPIN0194CG0190) or (UNPIN0138CG0020) or (UNPIN0134CG0050) or (UNPIN0054CG0240) or (UNPIN0313CG0220 and UNPIN2380CG0010 and UNPIN0013CG0540) or (UNPIN3520CG0020 and UNPIN3817CG0010 and UNPIN3737CG0010 and UNPIN3520CG0010).
- oleoyl-CoA + 1-oleoyl-sn-glycerol 3-phosphate => bisoleoyl phosphatidate + CoA in the cytosol. 1-acylglycerol-3-phosphate O-acyltransferase, encoded by (UNPIN0081CG0220) or (UNPIN0049CG0150) or (UNPIN0171CG0100) or (UNPIN1855CG0010 and UNPIN0227CG0050) or (UNPIN0073CG0410) or (UNPIN0803CG0070 and UNPIN1215CG0010) or (UNPIN0073CG0080) or (UNPIN1411CG0040 and UNPIN0107CG0330) or (UNPIN0001CG1360) or (UNPIN0111CG0150).
- glycerone phosphate + oleoyl-CoA => 1-oleoyl-2-lyso-glycerone phosphate + CoA in the cytosol. RXN-15044, encoded by (UNPIN0054CG0240) or (UNPIN0168CG0150) or (UNPIN0134CG0050).
- 1-oleoyl-2-lyso-glycerone phosphate + NADPH + H+ => 1-oleoyl-sn-glycerol 3-phosphate + NADP+ in the cytosol. RXN-15046, encoded by (predicted_S_latissima_F_contig1219_1686_1_vs_LG15) or (predicted_H_paniculata_contig2306_6193_1_vs_LG15) or (predicted_S_rigidula_F_contig6247_3_1_vs_LG15).